# Monobactam biosynthesis - Pseudoalteromonas luteoviolacea
KEGG pathway plz00261
Organism: Pseudoalteromonas luteoviolacea (Prokaryotes > Bacteria > other Gammaproteobacteria > Pseudoalteromonas)
Derived from the reference map by orthology, which does not show that the pathway is active here.
Class: Metabolism > Biosynthesis of other secondary metabolites

[Reactions]
* L-4-Hydroxyphenylglycine + L-Arginine + L-Serine => Nocardicin G. 5 ATP + 3 L-4-Hydroxyphenylglycine + L-Arginine + L-Serine + H2O <=> 5 AMP + 5 Diphosphate + Nocardicin G + L-4-Hydroxyphenylglycyl-L-arginine (R10880). Catalysed by MbtH protein: S4054249_19850.
* L-Aspartate => 4-Phospho-L-aspartate. ATP + L-Aspartate <=> ADP + 4-Phospho-L-aspartate (R00480, EC 2.7.2.4). Catalysed by aspartate kinase: S4054249_11505, S4054249_05260; bifunctional aspartokinase / homoserine dehydrogenase 1: thrA (S4054249_05445); bifunctional aspartokinase / homoserine dehydrogenase 2: S4054249_01340.
* Sulfate => Adenylyl sulfate. ATP + Sulfate <=> Diphosphate + Adenylyl sulfate (R00529, EC 2.7.7.4). Catalysed by sulfate adenylyltransferase subunit 1: S4054249_19620; sulfate adenylyltransferase subunit 2: S4054249_19615.
* Pyruvate + L-Aspartate 4-semialdehyde => (2S,4S)-4-Hydroxy-2,3,4,5-tetrahydrodipicolinate. L-Aspartate 4-semialdehyde + Pyruvate <=> (2S,4S)-4-Hydroxy-2,3,4,5-tetrahydrodipicolinate + H2O (R10147, EC 4.3.3.7). Catalysed by 4-hydroxy-tetrahydrodipicolinate synthase: S4054249_21975, S4054249_01440.
* (2S,4S)-4-Hydroxy-2,3,4,5-tetrahydrodipicolinate => 2,3,4,5-Tetrahydrodipicolinate. 2,3,4,5-Tetrahydrodipicolinate + NAD+ + H2O <=> (2S,4S)-4-Hydroxy-2,3,4,5-tetrahydrodipicolinate + NADH + H+ (R04198, EC 1.17.1.8). Catalysed by 4-hydroxy-tetrahydrodipicolinate reductase: S4054249_09145.
* (2S,4S)-4-Hydroxy-2,3,4,5-tetrahydrodipicolinate => 2,3,4,5-Tetrahydrodipicolinate. 2,3,4,5-Tetrahydrodipicolinate + NADP+ + H2O <=> (2S,4S)-4-Hydroxy-2,3,4,5-tetrahydrodipicolinate + NADPH + H+ (R04199, EC 1.17.1.8). Catalysed by 4-hydroxy-tetrahydrodipicolinate reductase: S4054249_09145.
* L-Tyrosine + 4-Hydroxyphenylglyoxylate => L-4-Hydroxyphenylglycine + 3-(4-Hydroxyphenyl)pyruvate. 4-Hydroxyphenylglyoxylate + L-Tyrosine <=> L-4-Hydroxyphenylglycine + 3-(4-Hydroxyphenyl)pyruvate (R06626, EC 2.6.1.103). Catalysed by (S)-3,5-dihydroxyphenylglycine transaminase: S4054249_22560.

[Other genes on the map]
* S4054249_22825: aspartate-semialdehyde dehydrogenase [K00133; EC 1.2.1.11]
* S4054249_17100: aspartate-semialdehyde dehydrogenase [K00133; EC 1.2.1.11]
